A KEGG organism pathway
Organism: Metamycoplasma alkalescens (Prokaryotes > Bacteria > Mycoplasmatota > Metamycoplasma)
The steps and any description are KEGG's general ones. This genome's genes are matched to them by orthology.

## Reactions
  5-Amino-6-(5'-phospho-D-ribitylamino)uracil => 5-Amino-6-(1-D-ribitylamino)uracil. 5-Amino-6-(5'-phospho-D-ribitylamino)uracil + H2O <=> 5-Amino-6-(1-D-ribitylamino)uracil + Orthophosphate (R07280, EC 3.1.3.104). Catalysed by 5-amino-6-(5-phospho-D-ribitylamino)uracil phosphatase: NCTC10135_01203.
  Riboflavin => FMN. ATP + Riboflavin <=> ADP + FMN (R00549, EC 2.7.1.26). Catalysed by riboflavin kinase / FMN adenylyltransferase: ribF (NCTC10135_00370).
  FMN => FAD. ATP + FMN <=> Diphosphate + FAD (R00161, EC 2.7.7.2). Catalysed by riboflavin kinase / FMN adenylyltransferase: ribF.

Name of this pathway: Riboflavin metabolism - Metamycoplasma alkalescens
KEGG pathway mala00740
Class: Metabolism > Metabolism of cofactors and vitamins
